Coenzyme A biosynthesis in Streptomyces tsukubensis

Class: Cofactor biosynthesis. Proteins placed by automatic annotation (unreviewed entries).

Sub-pathway: CoA from (R)-pantothenate
Step 1 of 5: pantothenate kinase (EC 2.7.1.33). Genes: coaA (B1H18_25725, A0A1V4A3R8), coaX (B1H18_22685, A0A1V4A5A1)
  (R)-pantothenate + ATP = (R)-4'-phosphopantothenate + ADP + H(+) [RHEA:16373]
Step 3 of 5: phosphopantothenoylcysteine decarboxylase (EC 4.1.1.36); phosphopantothenate--cysteine ligase (CTP) (EC 6.3.2.5). Genes: coaBC (B1H18_03280, A0A1V4AFP4)
  N-[(R)-4-phosphopantothenoyl]-L-cysteine + H(+) = (R)-4'-phosphopantetheine + CO2 [RHEA:16793]
  (R)-4'-phosphopantothenate + L-cysteine + CTP = N-[(R)-4-phosphopantothenoyl]-L-cysteine + CMP + diphosphate + H(+) [RHEA:19397]
Step 4 of 5: pantetheine-phosphate adenylyltransferase (EC 2.7.7.3). Genes: coaD (B1H18_20720, A0A1V4A681)
  (R)-4'-phosphopantetheine + ATP + H(+) = 3'-dephospho-CoA + diphosphate [RHEA:19801]
Step 5 of 5: dephospho-CoA kinase (EC 2.7.1.24). Genes: coaE (B1H18_24510, A0A1V4A4N3)
  3'-dephospho-CoA + ATP = ADP + CoA + H(+) [RHEA:18245]
